RNA processing > RNA modification > mRNA methylation > adenosine N6-methylation > adenosine N6-methyltransferase complex > component MTA
Secale cereale, MapMan bin assignment (PLAZA 5.0)

Identifier: 16.5.8.1.1.1
Parent bin: RNA processing > RNA modification > mRNA methylation > adenosine N6-methylation > adenosine N6-methyltransferase complex

Genes assigned to this bin (1):
- GWHGASIY032657
